AGORA2 Scardovia wiggsiae F0424: Glycine, serine, alanine, and threonine metabolism
Organism: Scardovia wiggsiae F0424
9 reactions and 7 genes.

1. aspartate kinase, irreversible
   L-aspartate + ATP -> 4-Phospho-L-aspartate + ADP  (cytosol)
   Genes: HMPREF9156_RS06760 or HMPREF9156_RS06755

2. aspartate-semialdehyde dehydrogenase, EC 1.2.1.11
   L-Aspartate 4-semialdehyde + NADP+ + phosphate <-> 4-Phospho-L-aspartate + H+ + NADPH  (cytosol)
   Genes: HMPREF9156_RS0100165

3. glycine cleavage complex, EC 2.1.2.10
   S-Aminomethyldihydrolipoylprotein + 5,6,7,8-Tetrahydrofolate -> Dihydrolipolprotein + 5,10-Methylenetetrahydrofolate + Ammonium  (cytosol)
   Genes: unknown gene and HMPREF9156_RS0100805

4. glycine-cleavage complex, EC 1.8.1.4
   Dihydrolipolprotein + NAD+ -> H+ + Lipoylprotein + NADH  (cytosol)
   Genes: (unknown gene and HMPREF9156_RS0100805) or unknown genes and HMPREF9156_RS0100805)

5. Glycine Hydroxymethyltransferase, Reversible, EC 2.1.2.1
   L-serine + 5,6,7,8-Tetrahydrofolate <-> Glycine + H2O + 5,10-Methylenetetrahydrofolate  (cytosol)

6. homoserine dehydrogenase (NADH), EC 1.1.1.3
   L-homoserine + NAD+ <-> L-Aspartate 4-semialdehyde + H+ + NADH  (cytosol)
   Genes: HMPREF9156_RS06780

7. homoserine dehydrogenase (NADPH), EC 1.1.1.3
   L-homoserine + NADP+ <-> L-Aspartate 4-semialdehyde + H+ + NADPH  (cytosol)
   Genes: HMPREF9156_RS06780

8. homoserine kinase, EC 2.7.1.39
   ATP + L-homoserine -> ADP + H+ + O-phosphonato-L-homoserine(2-)  (cytosol)
   Genes: HMPREF9156_RS0100390

9. Threonine Synthase, EC 4.2.3.1
   H2O + O-phosphonato-L-homoserine(2-) -> phosphate + L-threonine  (cytosol)
   Genes: HMPREF9156_RS0101500